# Phenazine biosynthesis - Deinococcus taeanensis
KEGG pathway dtae00405
Organism: Deinococcus taeanensis (Prokaryotes > Bacteria > Deinococcota > Deinococcus)
The steps and any description are KEGG's general ones. This genome's genes are matched to them by orthology.
Class: Metabolism > Biosynthesis of other secondary metabolites

Reactions
* (5S,6S)-6-Amino-5-hydroxycyclohexa-1,3-diene-1-carboxylate <=> (1R,6S)-6-Amino-5-oxocyclohex-2-ene-1-carboxylate (R09707, EC 5.3.3.17). Catalysed by trans-2,3-dihydro-3-hydroxyanthranilate isomerase: LAJ19_14520.
* Chorismate => Anthranilate. Chorismate + L-Glutamine <=> Anthranilate + Pyruvate + L-Glutamate (R00986, EC 4.1.3.27). Catalysed by anthranilate synthase component I: trpE (LAJ19_02810); anthranilate synthase component II: LAJ19_02815.
